Pathway: Aminoacyl-tRNA biosynthesis - Mirounga angustirostris (Northern elephant seal)
KEGG pathway mano00970
Organism: Mirounga angustirostris (Northern elephant seal) (Eukaryotes > Animals > Mammals > Carnivora)
The steps and any description are KEGG's general ones. This genome's genes are matched to them by orthology.
Only part of this genome's gene assignments is listed here.
Class: Genetic Information Processing > Translation

Reactions:
- L-Tyrosine => L-Tyrosyl-tRNA(Tyr). ATP + L-Tyrosine + tRNA(Tyr) <=> AMP + Diphosphate + L-Tyrosyl-tRNA(Tyr) (R02918, EC 6.1.1.1). Catalysed by tyrosyl-tRNA synthetase: YARS2 (123843855), YARS1 (123859831).
- L-Arginine => L-Arginyl-tRNA(Arg). ATP + L-Arginine + tRNA(Arg) <=> AMP + Diphosphate + L-Arginyl-tRNA(Arg) (R03646, EC 6.1.1.19). Catalysed by arginyl-tRNA synthetase: RARS2 (123837927), RARS1 (123862005).
- L-Asparagine => L-Asparaginyl-tRNA(Asn). ATP + L-Asparagine + tRNA(Asn) <=> AMP + Diphosphate + L-Asparaginyl-tRNA(Asn) (R03648, EC 6.1.1.22). Catalysed by asparaginyl-tRNA synthetase: NARS1 (123852563), NARS2 (123856516).
- L-Asparaginyl-tRNA(Asn) => L-Aspartyl-tRNA(Asn). L-Asparaginyl-tRNA(Asn) + L-Glutamate + Orthophosphate + ADP <=> L-Aspartyl-tRNA(Asn) + L-Glutamine + ATP + H2O (R04212, EC 6.3.5.6). Catalysed by aspartyl-tRNA(Asn)/glutamyl-tRNA(Gln) amidotransferase subunit B: GATB (123848169); aspartyl-tRNA(Asn)/glutamyl-tRNA(Gln) amidotransferase subunit C: GATC (123853006).
- L-Cysteine => L-Cysteinyl-tRNA(Cys). ATP + L-Cysteine + tRNA(Cys) <=> AMP + Diphosphate + L-Cysteinyl-tRNA(Cys) (R03650, EC 6.1.1.16). Catalysed by cysteinyl-tRNA synthetase: CARS2 (123839900), CARS1 (123856850).
- L-Glutamine => Glutaminyl-tRNA. ATP + L-Glutamine + tRNA(Gln) <=> AMP + Diphosphate + Glutaminyl-tRNA (R03652, EC 6.1.1.18). Catalysed by glutaminyl-tRNA synthetase: QARS1 (123833816).
- Glutaminyl-tRNA => L-Glutamyl-tRNA(Gln). Glutaminyl-tRNA + L-Glutamate + Orthophosphate + ADP <=> L-Glutamyl-tRNA(Gln) + L-Glutamine + ATP + H2O (R03905, EC 6.3.5.7). Catalysed by aspartyl-tRNA(Asn)/glutamyl-tRNA(Gln) amidotransferase subunit B: GATB; aspartyl-tRNA(Asn)/glutamyl-tRNA(Gln) amidotransferase subunit C: GATC.
- Glycine => Glycyl-tRNA(Gly). ATP + Glycine + tRNA(Gly) <=> AMP + Diphosphate + Glycyl-tRNA(Gly) (R03654, EC 6.1.1.14). Catalysed by glycyl-tRNA synthetase: GARS1 (123835429).
- L-Isoleucine => L-Isoleucyl-tRNA(Ile). ATP + L-Isoleucine + tRNA(Ile) <=> AMP + Diphosphate + L-Isoleucyl-tRNA(Ile) (R03656, EC 6.1.1.5). Catalysed by isoleucyl-tRNA synthetase: IARS2 (123845932), IARS1 (123849466).
- L-Leucine => L-Leucyl-tRNA. ATP + L-Leucine + tRNA(Leu) <=> AMP + Diphosphate + L-Leucyl-tRNA (R03657, EC 6.1.1.4). Catalysed by leucyl-tRNA synthetase: LARS1 (123854347), LARS2 (123863032).
- L-Lysine => L-Lysyl-tRNA. ATP + L-Lysine + tRNA(Lys) <=> AMP + Diphosphate + L-Lysyl-tRNA (R03658, EC 6.1.1.6). Catalysed by lysyl-tRNA synthetase, class II: KARS1 (123855250).
- L-Methionyl-tRNA + 10-Formyltetrahydrofolate <=> Tetrahydrofolate + N-Formylmethionyl-tRNA (R03940, EC 2.1.2.9). Catalysed by methionyl-tRNA formyltransferase: MTFMT (123861100).
- L-Phenylalanine => L-Phenylalanyl-tRNA(Phe). ATP + L-Phenylalanine + tRNA(Phe) <=> AMP + Diphosphate + L-Phenylalanyl-tRNA(Phe) (R03660, EC 6.1.1.20). Catalysed by phenylalanyl-tRNA synthetase alpha chain: FARSA (123834048), FARS2 (123837232); phenylalanyl-tRNA synthetase beta chain: FARSB (123838819).
- L-Proline => L-Prolyl-tRNA(Pro). ATP + L-Proline + tRNA(Pro) <=> AMP + Diphosphate + L-Prolyl-tRNA(Pro) (R03661, EC 6.1.1.15). Catalysed by prolyl-tRNA synthetase: PARS2 (123859571); bifunctional glutamyl/prolyl-tRNA synthetase: EPRS1 (123845935).
- L-Serine => L-Seryl-tRNA(Ser). ATP + L-Serine + tRNA(Ser) <=> AMP + Diphosphate + L-Seryl-tRNA(Ser) (R03662, EC 6.1.1.11). Catalysed by seryl-tRNA synthetase: SARS2 (123855637), SARS1 (123859301).
- L-Threonine => L-Threonyl-tRNA(Thr). ATP + L-Threonine + tRNA(Thr) <=> AMP + Diphosphate + L-Threonyl-tRNA(Thr) (R03663, EC 6.1.1.3). Catalysed by threonyl-tRNA synthetase: TARS1 (123833938), TARS2 (123859149), TARS3 (123862042).
- L-Tryptophan => L-Tryptophanyl-tRNA(Trp). ATP + L-Tryptophan + tRNA(Trp) <=> AMP + Diphosphate + L-Tryptophanyl-tRNA(Trp) (R03664, EC 6.1.1.2). Catalysed by tryptophanyl-tRNA synthetase: WARS2 (123859204), WARS1 (123861918).
- L-Valine => L-Valyl-tRNA(Val). ATP + L-Valine + tRNA(Val) <=> AMP + Diphosphate + L-Valyl-tRNA(Val) (R03665, EC 6.1.1.9). Catalysed by valyl-tRNA synthetase: VARS2 (123837543), VARS1 (123837570).
- L-Aspartate => L-Aspartyl-tRNA(Asp). tRNA(Asp) + L-Aspartate + ATP <=> L-Aspartyl-tRNA(Asp) + Diphosphate + AMP (R05577, EC 6.1.1.12). Catalysed by aspartyl-tRNA synthetase: DARS2 (123846230); aspartyl-tRNA synthetase: DARS1 (123839457), 123858222.
- L-Glutamate => L-Glutamyl-tRNA(Glu). tRNA(Glu) + L-Glutamate + ATP <=> L-Glutamyl-tRNA(Glu) + Diphosphate + AMP (R05578, EC 6.1.1.17). Catalysed by glutamyl-tRNA synthetase: EARS2 (123844552); bifunctional glutamyl/prolyl-tRNA synthetase: EPRS1.
- L-Serine => L-Seryl-tRNA(Sec). ATP + L-Serine + tRNA(Sec) <=> AMP + Diphosphate + L-Seryl-tRNA(Sec) (R08218, EC 6.1.1.11). Catalysed by seryl-tRNA synthetase: SARS2, SARS1.
- L-Seryl-tRNA(Sec) => O-Phosphoseryl-tRNA(Sec). L-Seryl-tRNA(Sec) + ATP <=> O-Phosphoseryl-tRNA(Sec) + ADP (R08223, EC 2.7.1.164). Catalysed by O-phosphoseryl-tRNA(Sec) kinase: PSTK (123846928).
- O-Phosphoseryl-tRNA(Sec) => L-Selenocysteinyl-tRNA(Sec). O-Phosphoseryl-tRNA(Sec) + Selenophosphoric acid + H2O <=> L-Selenocysteinyl-tRNA(Sec) + 2 Orthophosphate (R08224, EC 2.9.1.2). Catalysed by O-phospho-L-seryl-tRNASec:L-selenocysteinyl-tRNA synthase: SEPSECS (123848671).

Other genes on the map:
- TRNAR-ACG (123862813): tRNA-Arg [K14219]
- TRNAD-GUC (123838236): tRNA Asp [K14221]
- TRNAD-GUC (123841193): tRNA Asp [K14221]
- TRNAD-GUC (123845232): tRNA Asp [K14221]
- TRNAD-GUC (123847342): tRNA Asp [K14221]
- TRNAD-GUC (123853392): tRNA Asp [K14221]
- TRNAD-GUC (123853395): tRNA Asp [K14221]
- TRNAD-GUC (123854892): tRNA Asp [K14221]
- TRNAD-GUC (135365052): tRNA Asp [K14221]
- TRNAD-GUC (135365055): tRNA Asp [K14221]
- TRNAD-GUC (135365059): tRNA Asp [K14221]
- TRNAD-GUC (135365062): tRNA Asp [K14221]
- TRNAD-GUC (135365065): tRNA Asp [K14221]
- TRNAD-GUC (135365069): tRNA Asp [K14221]
- TRNAD-GUC (135365072): tRNA Asp [K14221]
- TRNAD-GUC (135365075): tRNA Asp [K14221]
- TRNAD-GUC (135365078): tRNA Asp [K14221]
- TRNAD-GUC (135365079): tRNA Asp [K14221]
- TRNAD-GUC (135365082): tRNA Asp [K14221]
- TRNAD-GUC (135365085): tRNA Asp [K14221]
- TRNAD-GUC (135365089): tRNA Asp [K14221]
- TRNAD-GUC (135365093): tRNA Asp [K14221]
- TRNAD-GUC (135365096): tRNA Asp [K14221]
- TRNAD-GUC (135365099): tRNA Asp [K14221]
- TRNAD-GUC (135365103): tRNA Asp [K14221]
- TRNAD-GUC (135365106): tRNA Asp [K14221]
- TRNAD-GUC (135365109): tRNA Asp [K14221]
- TRNAD-GUC (135365152): tRNA Asp [K14221]
- TRNAD-GUC (135365185): tRNA Asp [K14221]
- TRNAD-GUC (135365191): tRNA Asp [K14221]
- TRNAD-GUC (135365194): tRNA Asp [K14221]
- TRNAD-GUC (135365198): tRNA Asp [K14221]
- TRNAD-GUC (135365201): tRNA Asp [K14221]
- TRNAD-GUC (135365204): tRNA Asp [K14221]
- TRNAD-GUC (135365208): tRNA Asp [K14221]
- TRNAD-GUC (135365211): tRNA Asp [K14221]
- TRNAD-GUC (135365214): tRNA Asp [K14221]
- TRNAD-GUC (135365218): tRNA Asp [K14221]
- TRNAD-GUC (135365221): tRNA Asp [K14221]
- TRNAQ-UUG (123838135): tRNA Gln [K14223]
- TRNAQ-UUG (123838136): tRNA Gln [K14223]
- TRNAQ-CUG (123838169): tRNA Gln [K14223]
- TRNAQ-CUG (123838176): tRNA Gln [K14223]
- TRNAQ-CUG (123838224): tRNA Gln [K14223]
- TRNAQ-CUG (123838229): tRNA Gln [K14223]
- TRNAQ-CUG (123841023): tRNA Gln [K14223]
- TRNAQ-UUG (123841721): tRNA Gln [K14223]
- TRNAQ-CUG (123841861): tRNA Gln [K14223]
- TRNAQ-CUG (123842792): tRNA Gln [K14223]
- TRNAQ-UUG (123854881): tRNA Gln [K14223]
- TRNAQ-UUG (123854887): tRNA Gln [K14223]
- TRNAQ-CUG (123854919): tRNA Gln [K14223]
- TRNAQ-CUG (123862805): tRNA Gln [K14223]
- TRNAQ-CUG (135364268): tRNA Gln [K14223]
- TRNAQ-CUG (135364269): tRNA Gln [K14223]
- TRNAQ-CUG (135364274): tRNA Gln [K14223]
- TRNAH-GUG (123841394): tRNA His [K14226]
- TRNAH-GUG (123860776): tRNA His [K14226]
- TRNAH-GUG (123860795): tRNA His [K14226]
- TRNAH-GUG (123862822): tRNA His [K14226]
- TRNAH-GUG (123862830): tRNA His [K14226]
- TRNAH-GUG (123862832): tRNA His [K14226]
- TRNAH-GUG (135364277): tRNA His [K14226]
- TRNAW-CCA (123838130): tRNA Trp [K14235]
- TRNAW-CCA (123838257): tRNA Trp [K14235]
- TRNAW-CCA (123845230): tRNA Trp [K14235]
- TRNAW-CCA (123845247): tRNA Trp [K14235]
- TRNAW-CCA (123854885): tRNA Trp [K14235]
- TRNAW-CCA (123854893): tRNA Trp [K14235]
- TRNAW-CCA (123854911): tRNA Trp [K14235]
- TRNAW-CCA (123854916): tRNA Trp [K14235]
- TRNAY-GUA (123838190): tRNA Tyr [K14236]
- TRNAY-GUA (123838191): tRNA Tyr [K14236]
- TRNAY-GUA (123838192): tRNA Tyr [K14236]
- TRNAY-GUA (123842003): tRNA Tyr [K14236]
- TRNAY-GUA (123842965): tRNA Tyr [K14236]
- TRNAY-GUA (123852276): tRNA Tyr [K14236]
- TRNAY-GUA (123860790): tRNA Tyr [K14236]
- TRNAY-GUA (123860791): tRNA Tyr [K14236]
- TRNAY-GUA (123862811): tRNA Tyr [K14236]
- TRNAY-GUA (135361673): tRNA Tyr [K14236]
- TRNAY-GUA (135361674): tRNA Tyr [K14236]
- TRNASTOP-UCA (123856314): tRNA Sec [K14238]
